L-phenylalanine biosynthesis in Oryza sativa Indica Group

Class: Amino-acid biosynthesis. Proteins placed by automatic annotation (unreviewed entries).

Sub-pathway: L-phenylalanine from L-arogenate
Step 1 of 1: arogenate dehydratase (EC 4.2.1.91). Genes: OsI_15780 (A2XT43), OsI_32424 (A2Z452), OsI_32428 (A2Z456)
  L-arogenate + H(+) = L-phenylalanine + CO2 + H2O [RHEA:12536]

Sub-pathway: phenylpyruvate from prephenate
Step 1 of 1: prephenate dehydratase (EC 4.2.1.51); arogenate dehydratase (EC 4.2.1.91). Genes: OsI_27452 (A2YQ89), OsI_11076 (B8ALJ8)
  prephenate + H(+) = 3-phenylpyruvate + CO2 + H2O [RHEA:21648]
  L-arogenate + H(+) = L-phenylalanine + CO2 + H2O [RHEA:12536]

Not placed at a step:
Other members. Genes: OsI_26166 (B8B6L5)
